Sulfur metabolism in Corynebacterium aquilae DSM 44791 S 613
Subsystem of EMBL GEMs Corynebacterium aquilae DSM 44791 S 613, a genome-scale metabolic model of Corynebacterium aquilae DSM 44791 S 613. It holds 4 reactions and 3 genes.
The model file names no subsystems; reactions are grouped by the subsystem or pathway that their identifiers have in BiGG, VMH, KEGG or MetaCyc, so a group may be only a fragment of its pathway.

1. FMNH2 dependent monooxygenase (FDMOtau)
   Reduced FMN + O2 + Taurine → Aminoacetaldehyde + FMN + H+ + H2O + Sulfite  (cytosol)

2. Aminoacetaldehyde oxidation (ALDD31)
   Aminoacetaldehyde + H2O + NAD+ → Glycine + 2 H+ + NADH  (cytosol)
   Genes: WP_075727742.1

3. MSHAMID
   H2O + Bimane conjugated mycothiol (mtb) → 1D-myo-inositol 2-deoxy-D-glucopyranoside + Acetyl-cystine-bimane  (cytosol)
   Genes: WP_075725531.1

4. Mycothiol synthase (MSHS)
   Acetyl-CoA + Cys-1D-myo-inositol 2-deoxy-D-glucopyranoside → CoA + Mycothiol (reduced)  (cytosol)
   Genes: WP_075728680.1